Heparan sulfate biosynthesis in Eurypyga helias

Class: Glycan metabolism. Proteins placed by automatic annotation (unreviewed entries).

Member: protein xylosyltransferase (EC 2.4.2.26). Genes: N326_06713 (A0A093II98), N326_06473 (A0A093JFX6)
  L-seryl-[protein] + UDP-alpha-D-xylose = 3-O-(beta-D-xylosyl)-L-seryl-[protein] + UDP + H(+) [RHEA:50192]
Other members. Genes: N326_02494 (A0A093IU83), N326_11276 (A0A093JE41)
